Secondary bile acid biosynthesis - Paracoccus alcaliphilus
KEGG pathway palp00121
Organism: Paracoccus alcaliphilus (Prokaryotes > Bacteria > Alphaproteobacteria > Paracoccus)
Genes are placed on KEGG's reference pathway by orthology. The organism may not use every step.
Class: Metabolism > Lipid metabolism

## Genes
  JHW40_15615: SDR family oxidoreductase [K00076; EC 1.1.1.159]
